RNA processing > ribonuclease activities > RNA-dependent RNase P complex > component RPP38/POP3
Oropetium thomaeum, MapMan bin assignment (PLAZA 5.0)

Identifier: 16.6.3.3
Parent bin: RNA processing > ribonuclease activities > RNA-dependent RNase P complex

Genes assigned to this bin (1):
- Ot_Chr7_g10423
